# Ubiquinone and other terpenoid-quinone biosynthesis - Orientia tsutsugamushi Boryong
KEGG pathway ots00130
Organism: Orientia tsutsugamushi Boryong (Prokaryotes > Bacteria > Alphaproteobacteria > Orientia)
Derived from the reference map by orthology, which does not show that the pathway is active here.
Class: Metabolism > Metabolism of cofactors and vitamins

Ubiquinone (UQ), also called coenzyme Q, and plastoquinone (PQ) are electron carriers in oxidative phosphorylation and photosynthesis, respectively. The quinoid nucleus of ubiquinone is derived from the shikimate pathway; 4-hydroxybenzoate is directly formed from chorismate in bacteria, while it can be formed from either chorismate or tyrosine in yeast. The following biosynthesis of terpenoid moiety involves reactions of prenylation, decarboxylation, and three hydroxylations alternating with three methylations. The order of these reactions are somewhat different between bacteria and yeast. Phylloquinone (vitamin K1), menaquinone (vitamin K2), and tocopherol (vitamin E) are fat-soluble vitamins. Phylloquinone is a compound present in all photosynthetic plants serving as a cofactor for photosystem I-mediated electron transport. Menaquinone is an obligatory component of the electron-transfer pathway in bacteria.

## Ubiquinone biosynthesis, prokaryotes, chorismate (+ polyprenyl-PP) => ubiquinol (module M00117, partly present)
(1) Chorismate <=> 4-Hydroxybenzoate. Reaction R01302. No gene is listed for this step.
(2) 4-Hydroxybenzoate + all-trans-Polyprenyl diphosphate => 4-Hydroxy-3-polyprenylbenzoate. all-trans-Polyprenyl diphosphate + 4-Hydroxybenzoate <=> 4-Hydroxy-3-polyprenylbenzoate + Diphosphate (R05000, EC 2.5.1.39). Catalysed by 4-hydroxybenzoate polyprenyltransferase: ubiA (OTBS_0274).
(3) 4-Hydroxy-3-polyprenylbenzoate => 2-Polyprenylphenol. 2-Polyprenylphenol + CO2 <=> 4-Hydroxy-3-polyprenylbenzoate (R04985, EC 4.1.1.98). Catalysed by 4-hydroxy-3-polyprenylbenzoate decarboxylase: ubiD (OTBS_2174); flavin prenyltransferase: ubiX (OTBS_0331).
(4) 2-Polyprenylphenol => 2-Polyprenyl-6-hydroxyphenol. Reaction R08768. No gene is listed for this step.
(5) 2-Polyprenyl-6-hydroxyphenol => 2-Polyprenyl-6-methoxyphenol. 2-Polyprenyl-6-hydroxyphenol + S-Adenosyl-L-methionine <=> 2-Polyprenyl-6-methoxyphenol + S-Adenosyl-L-homocysteine (R08769, EC 2.1.1.222). Catalysed by 2-polyprenyl-6-hydroxyphenyl methylase / 3-demethylubiquinone-9 3-methyltransferase: ubiG (OTBS_1641).
(6) 2-Polyprenyl-6-methoxyphenol => 2-Methoxy-6-all-trans-polyprenyl-1,4-benzoquinol. 2-Polyprenyl-6-methoxyphenol + Oxygen <=> 2-Methoxy-6-all-trans-polyprenyl-1,4-benzoquinol + H2O (R12658, EC 1.14.13.-). Catalysed by 2-octaprenyl-6-methoxyphenol hydroxylase: ubiH (OTBS_0152).
(7) 2-Methoxy-6-all-trans-polyprenyl-1,4-benzoquinol => 5-Methoxy-2-methyl-3-(all-trans-polyprenyl)benzene-1,4-diol. S-Adenosyl-L-methionine + 2-Methoxy-6-all-trans-polyprenyl-1,4-benzoquinol <=> S-Adenosyl-L-homocysteine + 5-Methoxy-2-methyl-3-(all-trans-polyprenyl)benzene-1,4-diol (R09737, EC 2.1.1.201). Catalysed by demethylmenaquinone methyltransferase / 2-methoxy-6-polyprenyl-1,4-benzoquinol methylase: ubiE (OTBS_1565).
(8) 5-Methoxy-2-methyl-3-(all-trans-polyprenyl)benzene-1,4-diol => 3-Demethylubiquinol. 5-Methoxy-2-methyl-3-(all-trans-polyprenyl)benzene-1,4-diol + Reduced acceptor + Oxygen <=> 3-Demethylubiquinol + Acceptor + H2O (R12067, EC 1.14.99.60). Catalysed by 3-demethoxyubiquinol 3-hydroxylase: coq7 (OTBS_0144).
(9) 3-Demethylubiquinol => Ubiquinol. S-Adenosyl-L-methionine + 3-Demethylubiquinol <=> S-Adenosyl-L-homocysteine + Ubiquinol (R12657, EC 2.1.1.64). Catalysed by 2-polyprenyl-6-hydroxyphenyl methylase / 3-demethylubiquinone-9 3-methyltransferase: ubiG.

## Further reactions
Demethylmenaquinol => Menaquinol. Demethylmenaquinol + S-Adenosyl-L-methionine <=> Menaquinol + S-Adenosyl-L-homocysteine (R09736, EC 2.1.1.163). Catalysed by demethylmenaquinone methyltransferase / 2-methoxy-6-polyprenyl-1,4-benzoquinol methylase: ubiE.
Links 2-Polyprenyl-3-methyl-6-methoxy-1,4-benzoquinone and 2-Polyprenyl-3-methyl-5-hydroxy-6-methoxy-1,4-benzoquinone. 2-Polyprenyl-3-methyl-6-methoxy-1,4-benzoquinone + Reduced acceptor + Oxygen <=> 2-Polyprenyl-3-methyl-5-hydroxy-6-methoxy-1,4-benzoquinone + Acceptor + H2O (R08775, EC 1.14.13.-). Catalysed by 3-demethoxyubiquinol 3-hydroxylase: coq7.
2-Polyprenyl-6-methoxyphenol + Oxygen <=> 2-Polyprenyl-6-methoxy-1,4-benzoquinone + H2O (R08773, EC 1.14.13.-). Catalysed by 2-octaprenyl-6-methoxyphenol hydroxylase: ubiH.
2-Polyprenyl-6-methoxy-1,4-benzoquinone + S-Adenosyl-L-methionine <=> 2-Polyprenyl-3-methyl-6-methoxy-1,4-benzoquinone + S-Adenosyl-L-homocysteine (R08774). Catalysed by demethylmenaquinone methyltransferase / 2-methoxy-6-polyprenyl-1,4-benzoquinol methylase: ubiE.
